Organism: Botryosphaeria dothidea. Proteins placed by automatic annotation (unreviewed entries).

Sub-pathway: L-glutamate 5-semialdehyde from L-glutamate
Step 2 of 2: glutamate-5-semialdehyde dehydrogenase (EC 1.2.1.41). Genes: GTA08_BOTSDO10746 (A0A8H4IIK1)
  L-glutamate 5-semialdehyde + phosphate + NADP(+) = L-glutamyl 5-phosphate + NADPH + H(+) [RHEA:19541]

Sub-pathway: L-glutamate 5-semialdehyde from L-ornithine
Step 1 of 1: ornithine aminotransferase (EC 2.6.1.13). Genes: GTA08_BOTSDO09541 (A0A8H4IMA7), GTA08_BOTSDO02976 (A0A8H4IYI7)
  a 2-oxocarboxylate + L-ornithine = L-glutamate 5-semialdehyde + an L-alpha-amino acid [RHEA:13877]

Sub-pathway: L-proline from L-glutamate 5-semialdehyde
Step 1 of 1: pyrroline-5-carboxylate reductase (EC 1.5.1.2). Genes: GTA08_BOTSDO00684 (A0A8H4J4N4)
  L-proline + NADP(+) = (S)-1-pyrroline-5-carboxylate + NADPH + 2 H(+) [RHEA:14109]

Pathway: L-proline biosynthesis (amino-acid biosynthesis) in Botryosphaeria dothidea.
